Ligand: CD226
Organism: Callithrix jacchus

Receptors in cell-cell communication lists:
1. PVR: listed by ConnectomeDB2025; inferred from the human pair; PMID 15607800